One subsystem of AGORA2 Bordetella hinzii F582, a genome-scale metabolic model of Bordetella hinzii F582, version 2.01: 17 reactions and 8 genes.

- 2-Octaprenyl-3-methyl-6-methoxy-1,4-benzoquinone + NADPH + O2 => H2O + NADP+ + 2-Octaprenyl-3-methyl-5-hydroxy-6-methoxy-1,4-benzoquinone in the cytosol. oxidoreductase (EC 1.14.13.-), encoded by Bordetella_hinzii_F582__.RAST.CDS.4310.
- S-Adenosyl-L-methionine + 2-Octaprenyl-3-methyl-5-hydroxy-6-methoxy-1,4-benzoquinone <=> S-Adenosyl-L-homocysteine + Ubiquinone-8 in the cytosol. 3-demethylubiquinone-9 3-o-methyltransferase (EC 2.1.1.64), encoded by Bordetella_hinzii_F582__.RAST.CDS.3069.
- S-Adenosyl-L-homocysteine + H+ + Menaquinone 7 => 2-Demethylmenaquinone 7 + S-Adenosyl-L-methionine in the cytosol. S-adenosylmethione:2-demthylmenaquinone methyltransferase (menaquinone 7), reversed (EC 2.1.1.163), no gene assigned.
- 2-Demethylmenaquinone 7 + CO2 + NADH + Diphosphate => 1,4-Dihydroxy-2-naphthoate + all-trans-Heptaprenyl diphosphate + NAD+ in the cytosol. 1,4-dihydroxy-2-naphthoate polyprenyltransferase (EC 2.5.1.74), no gene assigned.
- 1,4-Dihydroxy-2-naphthoate + H+ + all-trans-Octaprenyl diphosphate => 2-Demethylmenaquinol 8 + CO2 + Diphosphate in the cytosol. 1,4-dihydroxy-2-naphthoate octaprenyltransferase (EC 2.5.1.74), no gene assigned.
- 2-Demethylmenaquinol 8 + S-Adenosyl-L-methionine => S-Adenosyl-L-homocysteine + H+ + Menaquinol 8 in the cytosol. S-adenosylmethione:2-demthylmenaquinole methyltransferase (menaquinone 8) (EC 2.1.1.163), no gene assigned.
- 2-Octaprenyl-3-methyl-5-hydroxy-6-methoxy-1,4-benzoquinol + S-Adenosyl-L-methionine => S-Adenosyl-L-homocysteine + H+ + Ubiquinol-8 in the cytosol. 3-Dimethylubiquinonol 3-methyltransferase (EC 2.1.1.64), no gene assigned.
- 2-Octaprenyl-6-hydroxyphenol + S-Adenosyl-L-methionine => 2-Octaprenyl-6-methoxyphenol + S-Adenosyl-L-homocysteine + H+ in the cytosol. 2-octaprenyl-6-hydroxyphenol methylase (EC 2.1.1.222, 2.1.1.64), encoded by Bordetella_hinzii_F582__.RAST.CDS.3069.
- 2-Octaprenyl-6-methoxyphenol + O2 => 2-Octaprenyl-6-methoxy-1,4-benzoquinone + H2O in the cytosol. 2-octaprenyl-6-methoxyphenol hydroxylase (EC 1.14.13.-), encoded by Bordetella_hinzii_F582__.RAST.CDS.951.
- 2-Octaprenyl-6-methoxyphenol + 2 ATP + 3 H2O + NAD+ => 2-Octaprenyl-6-methoxy-1,4-benzoquinol + 2 ADP + 3 H+ + NADH + 2 phosphate in the cytosol. 2-octaprenyl-6-methoxyphenol hydroxylase (anaerobic) (EC 1.14.13.-), no gene assigned.
- 2-Octaprenyl-6-methoxy-1,4-benzoquinol + S-Adenosyl-L-methionine => 2-Octaprenyl-3-methyl-6-methoxy- 1,4-benzoquinol + S-Adenosyl-L-homocysteine + H+ in the cytosol. 2-Octaprenyl-6-methoxy-benzoquinol methylase (EC 2.1.1.201), no gene assigned.
- 2-Octaprenyl-3-methyl-6-methoxy- 1,4-benzoquinol + 2 ATP + 3 H2O + NAD+ => 2-Octaprenyl-3-methyl-5-hydroxy-6-methoxy-1,4-benzoquinol + 2 ADP + 3 H+ + NADH + 2 phosphate in the cytosol. 2-Octaprenyl-3-methyl-6-methoxy-1,4-benzoquinol hydroxylase (anaerobic) (EC 1.14.13.-), no gene assigned.
- chorismate => 4-hydroxybenzoate + Pyruvate in the cytosol. Chorismate pyruvate lyase (EC 4.1.3.40), encoded by Bordetella_hinzii_F582__.RAST.CDS.2709.
- 4-hydroxybenzoate + all-trans-Octaprenyl diphosphate => 3-Octaprenyl-4-hydroxybenzoate + Diphosphate in the cytosol. Hydroxybenzoate octaprenyltransferase (EC 2.5.1.39), encoded by Bordetella_hinzii_F582__.RAST.CDS.122.
- 3-Octaprenyl-4-hydroxybenzoate + H+ => 2-Octaprenylphenol + CO2 in the cytosol. Octaprenyl-hydroxybenzoate decarboxylase (EC 4.1.1.-), encoded by Bordetella_hinzii_F582__.RAST.CDS.1466 or Bordetella_hinzii_F582__.RAST.CDS.354.
- 2-Octaprenylphenol + H+ + NADPH + O2 => 2-Octaprenyl-6-hydroxyphenol + H2O + NADP+ in the cytosol. R04987 (EC 1.14.13.-), encoded by Bordetella_hinzii_F582__.RAST.CDS.4171.
- 2-Octaprenylphenol + 2 ATP + 3 H2O + NAD+ => 2-Octaprenyl-6-hydroxyphenol + 2 ADP + 3 H+ + NADH + 2 phosphate in the cytosol. 2-Octaprenylphenol hydroxylase (anaerobic), no gene assigned.

Genes: Bordetella_hinzii_F582__.RAST.CDS.4310, Bordetella_hinzii_F582__.RAST.CDS.951, Bordetella_hinzii_F582__.RAST.CDS.2709, Bordetella_hinzii_F582__.RAST.CDS.3069, Bordetella_hinzii_F582__.RAST.CDS.122, Bordetella_hinzii_F582__.RAST.CDS.4171, Bordetella_hinzii_F582__.RAST.CDS.1466, Bordetella_hinzii_F582__.RAST.CDS.354

Subsystem: Ubiquinone and other terpenoid-quinone biosynthesis